# Carbohydrate metabolism > nucleotide sugar biosynthesis > UDP-N-acetylglucosamine biosynthesis > de novo biosynthesis > glucosamine 6-phosphate N-acetyltransferase

Organism: Medicago truncatula
Source: MapMan bin assignment (PLAZA 5.0)

Genes assigned to this bin (1):
- Medtr7g104610

Identifier: 3.13.9.1.2
Parent bin: Carbohydrate metabolism > nucleotide sugar biosynthesis > UDP-N-acetylglucosamine biosynthesis > de novo biosynthesis
